Organism: Arsenicicoccus oral taxon 190 F0371, genome GCF_001189535.1 (Actinomycetota); 8 of 12 orthologous groups of one pathway present.

- AtpA, FoF1-type ATP synthase, alpha subunit (COG0056; EC 7.1.2.2): ADJ73_RS15690 (WP_050349049.1, 544 aa)
- AtpD, FoF1-type ATP synthase, beta subunit (COG0055; EC 7.1.2.2): ADJ73_RS15680 (WP_050349047.1, 486 aa)
- AtpG, FoF1-type ATP synthase, gamma subunit (COG0224; EC 7.1.2.2): ADJ73_RS15685 (WP_050349048.1, 308 aa)
- AtpH, FoF1-type ATP synthase, delta subunit (COG0712; EC 7.1.2.2): ADJ73_RS15695 (WP_050349050.1, 270 aa)
- AtpC, FoF1-type ATP synthase, epsilon subunit (COG0355; EC 7.1.2.2): ADJ73_RS15645 (WP_050349040.1, 90 aa)
- AtpB, FoF1-type ATP synthase, membrane subunit a (COG0356; EC 7.1.2.2): ADJ73_RS15710 (WP_253272608.1, 266 aa)
- AtpF, FoF1-type ATP synthase, membrane subunit b or b' (COG0711; EC 7.1.2.2): ADJ73_RS15700 (WP_050349521.1, 184 aa)
- AtpE, FoF1-type ATP synthase, membrane subunit c/Archaeal/vacuolar-type H+-ATPase, subunit K (COG0636; EC 7.1.2.2): ADJ73_RS15705 (WP_216593729.1, 70 aa)
Not found in this genome: AtpI (COG3312), AtpZ (COG5336), Atp1 (COG5756), AtpR (COG5757)

Pathway or system: FoF1-type ATP synthase.
